Coenzyme A biosynthesis in Arenibacter troitsensis

Class: Cofactor biosynthesis. Proteins placed by automatic annotation (unreviewed entries).

Sub-pathway: CoA from (R)-pantothenate
Step 1 of 5: pantothenate kinase (EC 2.7.1.33). Genes: coaX (SAMN03080602_02033, A0A1X7JPY1)
  (R)-pantothenate + ATP = (R)-4'-phosphopantothenate + ADP + H(+) [RHEA:16373]
Step 3 of 5: phosphopantothenoylcysteine decarboxylase (EC 4.1.1.36); phosphopantothenate--cysteine ligase (CTP) (EC 6.3.2.5). Genes: coaBC (SAMN03080602_01912, A0A1X7JJT0)
  N-[(R)-4-phosphopantothenoyl]-L-cysteine + H(+) = (R)-4'-phosphopantetheine + CO2 [RHEA:16793]
  (R)-4'-phosphopantothenate + L-cysteine + CTP = N-[(R)-4-phosphopantothenoyl]-L-cysteine + CMP + diphosphate + H(+) [RHEA:19397]
Step 4 of 5: pantetheine-phosphate adenylyltransferase (EC 2.7.7.3). Genes: coaD (SAMN03080602_02477, A0A1X7K6A0)
  (R)-4'-phosphopantetheine + ATP + H(+) = 3'-dephospho-CoA + diphosphate [RHEA:19801]
Step 5 of 5: dephospho-CoA kinase (EC 2.7.1.24). Genes: coaE (SAMN03080602_01906, A0A1X7JIY1)
  3'-dephospho-CoA + ATP = ADP + CoA + H(+) [RHEA:18245]
